Organism: Trichuris muris. Proteins placed by automatic annotation (unreviewed entries).

Sub-pathway: L-methionine from S-methyl-5-thio-alpha-D-ribose 1-phosphate
Step 1 of 6: S-methyl-5-thioribose-1-phosphate isomerase (EC 5.3.1.23). Genes: A0A5S6Q459, A0A5S6QMZ3
  5-(methylsulfanyl)-alpha-D-ribose 1-phosphate = 5-(methylsulfanyl)-D-ribulose 1-phosphate [RHEA:19989]

Pathway: L-methionine biosynthesis via salvage pathway (amino-acid biosynthesis) in Trichuris muris.
